Gut microbiome atlas model msp_0636: Exchange and demand reactions
Organism: Alistipes [Bacteroidales] bacterium 55 9 (metagenomic species pangenome msp_0636)
135 reactions.

Boundary reactions, boundary, both ways: Cl-; Cu2+; Mg; Ca2+; H2O; H2; Fe2+; fe3; L-Alanine; L-Arginine; L-Asparagine; L-Aspartate; L-Cysteine; L-Glutamate; L-Glutamine; L-Histidine; L-Isoleucine; L-Leucine; L-Lysine; L-Methionine; L-Phenylalanine; L-Threonine; L-Tryptophan; L-Tyrosine; L-Valine; Glycine; L-Proline; Mn2+; Co2+; Folate; H+; Zn2+; L-Serine.

Boundary reactions, boundary, enters the system: Sulfate; Phosphate; D-Glucose; Adenosine; AMP; Deoxyadenosine; Deoxycytidine; D-Ribose; Heme; HYXN; Inosine; LACT; L-Arabinose; Maltose; Niacin; Pyridoxal; Riboflavin; Sucrose; Thyminose; Uracil; Uridine; PAN; D-Fructose; D-Mannose; L-Rhamnose; beta D-Galactose; Starch; Melibiose.

Boundary reactions, boundary, closed by default: NH3; Nitrite; O2; Amylotriose; BIOT; Cytidine; Cytosine; D-Alanine; Deoxyguanosine; Deoxyinosine; Deoxyuridine; GLUM; Glycerol; GSH; Guanine; Homocysteine; L-Inositol; Ornithine; PPi; XAN; 5'-Deoxyadenosine; Calomide; Carnosine; Cbl; Cys-Gly; Glycolaldehyde; Maltohexaose; Methanol; N-Acetyl-D-glucosamine; Putrescine; Sorbitol; Spermidine; Taurine; Thiamin; TRHL; Oxidized glutathione; Adenine; Nicotinamide; 4-Hydroxybenzoate; D-Glutamate; N-Acetyl-D-mannosamine; Siroheme; Pimelate; Selenate; Menaquinone 7; 2-Demethylmenaquinone 8; Menaquinone 8; Ubiquinone-8; ABEE; Neu5Ac; Nicotinamide ribonucleotide; 1,2-Diacyl-sn-glycerol dioctadecanoyl; L-Fucose; Arabinan; Amylose; Melitose; H2O2; Sulfite; N2.

Boundary reactions, boundary, leaves the system: Biomass; Butyrate; D-Lactate; Formate; Propionate; CO2; Acetate; Succinate; H2S; Acetaldehyde; Choline; Acetoacetate; Fumarate; indol; Isovaleric acid.